# Methane metabolism - Mycobacterium noviomagense
KEGG pathway mnv00680
Organism: Mycobacterium noviomagense (Prokaryotes > Bacteria > Actinomycetota > Mycobacterium)
Derived from the reference map by orthology, which does not show that the pathway is active here.
Only part of this genome's gene assignments is listed here.
Class: Metabolism > Energy metabolism

Serine biosynthesis, glycerate-3P => serine (module M00020, complete in this genome)
(1) 3-Phospho-D-glycerate => 3-Phosphonooxypyruvate. 3-Phospho-D-glycerate + NAD+ <=> 3-Phosphonooxypyruvate + NADH + H+ (R01513, EC 1.1.1.95). Catalysed by D-3-phosphoglycerate dehydrogenase / 2-oxoglutarate reductase: serA2 (MNVI_25780), serA_2 (MNVI_31350).
(2) 3-Phosphonooxypyruvate => O-Phospho-L-serine. O-Phospho-L-serine + 2-Oxoglutarate <=> 3-Phosphonooxypyruvate + L-Glutamate (R04173, EC 2.6.1.52). Catalysed by phosphoserine aminotransferase: serC (MNVI_08650).
(3) O-Phospho-L-serine => L-Serine. O-Phospho-L-serine + H2O <=> L-Serine + Orthophosphate (R00582, EC 3.1.3.3). Catalysed by phosphoserine phosphatase: serB (MNVI_30680).

F420 biosynthesis, archaea (module M00378, partly present)
(1) 5-Amino-6-(1-D-ribitylamino)uracil => 5-Amino-5-(4-hydroxybenzyl)-6-(D-ribitylimino)-5,6-dihydrouracil. 5-Amino-6-(1-D-ribitylamino)uracil + L-Tyrosine + S-Adenosyl-L-methionine <=> 5-Amino-5-(4-hydroxybenzyl)-6-(D-ribitylimino)-5,6-dihydrouracil + Iminoglycine + L-Methionine + 5'-Deoxyadenosine (R12161, EC 2.5.1.147). Catalysed by FO synthase: fbiC (MNVI_05210).
(2) 5-Amino-5-(4-hydroxybenzyl)-6-(D-ribitylimino)-5,6-dihydrouracil => 7,8-Didemethyl-8-hydroxy-5-deazariboflavin. 5-Amino-5-(4-hydroxybenzyl)-6-(D-ribitylimino)-5,6-dihydrouracil + S-Adenosyl-L-methionine <=> 7,8-Didemethyl-8-hydroxy-5-deazariboflavin + Ammonia + L-Methionine + 5'-Deoxyadenosine (R12162, EC 4.3.1.32). Catalysed by FO synthase: fbiC.
(3) New starting compound: (2S)-2-Phospholactate => (2S)-Lactyl-2-diphospho-5'-guanosine. (2S)-2-Phospholactate + GTP <=> (2S)-Lactyl-2-diphospho-5'-guanosine + Diphosphate (R09397, EC 2.7.7.68). Catalysed by 2-phospho-L-lactate/phosphoenolpyruvate guanylyltransferase: cofC (MNVI_31490).
(4) (2S)-Lactyl-2-diphospho-5'-guanosine + 7,8-Didemethyl-8-hydroxy-5-deazariboflavin => Coenzyme F420-0. 7,8-Didemethyl-8-hydroxy-5-deazariboflavin + (2S)-Lactyl-2-diphospho-5'-guanosine <=> Coenzyme F420-0 + GMP (R09398, EC 2.7.8.28). Catalysed by LPPG:FO 2-phospho-L-lactate transferase: cofD (MNVI_28180).
(5) Coenzyme F420-0 => Coenzyme F420-1. Coenzyme F420-0 + GTP + L-Glutamate <=> Coenzyme F420-1 + GDP + Orthophosphate (R09399, EC 6.3.2.31). Catalysed by dehydro coenzyme F420 reductase / coenzyme F420-0:L-glutamate ligase / coenzyme F420-1:gamma-L-glutamate ligase: fbiB (MNVI_28170).
(6) Coenzyme F420-1 => Coenzyme F420. Coenzyme F420-1 + GTP + L-Glutamate <=> Coenzyme F420 + GDP + Orthophosphate (R09400, EC 6.3.2.34). Catalysed by dehydro coenzyme F420 reductase / coenzyme F420-0:L-glutamate ligase / coenzyme F420-1:gamma-L-glutamate ligase: fbiB.

Formaldehyde assimilation, ribulose monophosphate pathway (module M00345, partly present)
(1) D-Ribulose 5-phosphate + Formaldehyde => D-arabino-Hex-3-ulose 6-phosphate. Reaction R05338.
(2) D-arabino-Hex-3-ulose 6-phosphate => D-Fructose 6-phosphate. Reaction R05339.
(3) D-Fructose 6-phosphate => D-Fructose 1,6-bisphosphate. ATP + D-Fructose 6-phosphate <=> ADP + D-Fructose 1,6-bisphosphate (R00756, EC 2.7.1.11). Catalysed by 6-phosphofructokinase 2: pfkB (MNVI_35510); ATP-dependent phosphofructokinase / diphosphate-dependent phosphofructokinase: pfkA (MNVI_31080).
(4) D-Fructose 1,6-bisphosphate <=> D-Glyceraldehyde 3-phosphate. D-Fructose 1,6-bisphosphate <=> Glycerone phosphate + D-Glyceraldehyde 3-phosphate (R01068, EC 4.1.2.13). Catalysed by fructose-bisphosphate aldolase, class I: fda (MNVI_10940); fructose-bisphosphate aldolase, class II: fba (MNVI_21420).

Further reactions
- Glycine => L-Serine. 5,10-Methylenetetrahydrofolate + Glycine + H2O <=> Tetrahydrofolate + L-Serine (R00945, EC 2.1.2.1). Catalysed by glycine hydroxymethyltransferase: glyA1 (MNVI_06260), glyA (MNVI_06270).
- 2-Phospho-D-glycerate <=> Phosphoenolpyruvate. 2-Phospho-D-glycerate <=> Phosphoenolpyruvate + H2O (R00658, EC 4.2.1.11). Catalysed by enolase 1/2/3: eno (MNVI_06840).
- Phosphoenolpyruvate => Oxaloacetate. Orthophosphate + Oxaloacetate <=> H2O + Phosphoenolpyruvate + CO2 (R00345, EC 4.1.1.31). Catalysed by phosphoenolpyruvate carboxylase: ppc (MNVI_37320).
- Oxaloacetate => (S)-Malate. (S)-Malate + NAD+ <=> Oxaloacetate + NADH + H+ (R00342, EC 1.1.1.37). Catalysed by malate dehydrogenase: mdh (MNVI_04690).
- Acetate <=> Acetyl phosphate. ATP + Acetate <=> ADP + Acetyl phosphate (R00315, EC 2.7.2.1). Catalysed by acetate kinase: ackA (MNVI_21860).
- Acetyl phosphate <=> Acetyl-CoA. Acetyl-CoA + Orthophosphate <=> CoA + Acetyl phosphate (R00230, EC 2.3.1.8). Catalysed by phosphate acetyltransferase: pta (MNVI_21850).
- (2R)-3-Sulfolactate => 3-Sulfopyruvate. (2R)-3-Sulfolactate + NAD+ <=> 3-Sulfopyruvate + NADH + H+ (R07136, EC 1.1.1.37). Catalysed by malate dehydrogenase: mdh.
- D-Fructose 1,6-bisphosphate => D-Fructose 6-phosphate. D-Fructose 1,6-bisphosphate + H2O <=> D-Fructose 6-phosphate + Orthophosphate (R00762, EC 3.1.3.11). Catalysed by fructose-1,6-bisphosphatase II: glpX (MNVI_06210).
- L-Serine => 5,10-Methylenetetrahydromethanopterin. L-Serine + 5,6,7,8-Tetrahydromethanopterin <=> 5,10-Methylenetetrahydromethanopterin + Glycine + H2O (R09099, EC 2.1.2.1). Catalysed by glycine hydroxymethyltransferase: glyA1, glyA.
- 2-Phospho-D-glycerate <=> 3-Phospho-D-glycerate (R01518, EC 5.4.2.11). Catalysed by 2,3-bisphosphoglycerate-dependent phosphoglycerate mutase: gpmA (MNVI_22940).
- Phosphoenolpyruvate => Enolpyruvoyl-2-diphospho-5'-guanosine. Phosphoenolpyruvate + GTP <=> Enolpyruvoyl-2-diphospho-5'-guanosine + Diphosphate (R12646, EC 2.7.7.105). Catalysed by 2-phospho-L-lactate/phosphoenolpyruvate guanylyltransferase: cofC.
- Enolpyruvoyl-2-diphospho-5'-guanosine + 7,8-Didemethyl-8-hydroxy-5-deazariboflavin => Dehydro coenzyme F420-0. Enolpyruvoyl-2-diphospho-5'-guanosine + 7,8-Didemethyl-8-hydroxy-5-deazariboflavin <=> GMP + Dehydro coenzyme F420-0 (R12648, EC 2.7.8.28). Catalysed by LPPG:FO 2-phospho-L-lactate transferase: cofD.
- Dehydro coenzyme F420-0 => Coenzyme F420-0. Coenzyme F420-0 + FMN <=> Dehydro coenzyme F420-0 + Reduced FMN (R12720, EC 1.3.8.17). Catalysed by dehydro coenzyme F420 reductase / coenzyme F420-0:L-glutamate ligase / coenzyme F420-1:gamma-L-glutamate ligase: fbiB.
- Formate => CO2. Formate + NAD+ <=> H+ + CO2 + NADH (R00519, EC 1.17.1.9). Catalysed by formate dehydrogenase: MNVI_19910.
- Pyruvate => Phosphoenolpyruvate. ATP + Pyruvate + H2O <=> AMP + Phosphoenolpyruvate + Orthophosphate (R00199, EC 2.7.9.2). Catalysed by pyruvate, water dikinase: MNVI_35830.

Modules complete in this genome
- Serine biosynthesis, glycerate-3P => serine (M00020)
